EMBL GEMs Skermanella aerolata KACC 11604 5416T 32: Xylan Metabolism
Organism: Skermanella aerolata KACC 11604 5416T 32
4 reactions and 2 genes.
The model file names no subsystems; reactions are grouped by the subsystem or pathway that their identifiers have in BiGG, VMH, KEGG or MetaCyc, so a group may be only a fragment of its pathway.

1. Xylanase (endo-acting) (extracellular)
   H2O + Xylan (12 backbone units, 3 glcur side chain) -> Xylan (4 backbone units, 1 glcur side chain) + Xylan (8 backbone units, 2 glcur side chain)  (extracellular space)
   Genes: WP_052830813.1 or WP_052831418.1

2. Xylanase (endo-acting) (extracellular)
   H2O + Xylan (8 backbone units, 2 glcur side chain) -> 2 Xylan (4 backbone units, 1 glcur side chain)  (extracellular space)
   Genes: WP_052830813.1 or WP_052831418.1

3. Exo-xylosidase
   2 H2O + Xylotriose <-> 3 D-Xylose  (cytosol)

4. Exo-xylosidase
   H2O + Xylobiose <-> 2 D-Xylose  (cytosol)